Organism: Selaginella moellendorffii
Source: MapMan bin assignment (PLAZA 5.0)

Genes assigned to this bin (1):
- SMO343G0036

MapMan bin: Nucleotide metabolism > purines > GMP biosynthesis > AMP deaminase activities > N6-methylated-AMP deaminase (MAPDA/ADAL)
Identifier: 6.1.2.1.2
Parent bin: Nucleotide metabolism > purines > GMP biosynthesis > AMP deaminase activities
